Carnitine biosynthesis in Pseudomonas laurylsulfativorans

Class: Amine and polyamine biosynthesis. Proteins placed by automatic annotation (unreviewed entries).

Other members. Genes: B0D71_22245 (A0A2S3VKL0)
